Drug metabolism - other enzymes in unclassified Opitutae (metagenomic species pangenome msp_0465)
Subsystem of Gut microbiome atlas model msp_0465, a genome-scale metabolic model of unclassified Opitutae (metagenomic species pangenome msp_0465). It holds 15 reactions.
The model file names no subsystems; reactions are grouped by the subsystem or pathway that their identifiers have in BiGG, VMH, KEGG or MetaCyc, so a group may be only a fragment of its pathway.

1. 5'-deoxy-5-fluorocytidine aminohydrolase (rxn11749), EC 3.5.4.5
   NH3 + Doxifluridine → H2O + H+ + 5'-Deoxy-5-fluorocytidine  (cytosol)

2. 5'-deoxy-5-fluorouridine:phosphate deoxy-alpha-D-ribosyltransferase (rxn11750), EC 2.4.2.4
   Phosphate + H+ + Doxifluridine ⇌ 5-FU + 5-Deoxyribose-1-phosphate  (cytosol)

3. 5-fluorodeoxyuridine:phosphate deoxy-alpha-D-ribosyltransferase (rxn11758), EC 2.4.2.4
   deoxyribose-1-phosphate + 5-FU ⇌ Phosphate + H+ + Floxuridine  (cytosol)

4. 5-fluorouridine monophosphate:diphosphate (rxn11759), EC 2.4.2.10
   PRPP + 5-FU → PPi + 5-Fluorouridine monophosphate  (cytosol)

5. 6-thioinosine 5'-monophosphate:diphosphate (rxn11765), EC 2.4.2.8
   PRPP + Mercaptopurine ⇌ PPi + 6-Thioinosine 5'-monophosphate  (cytosol)

6. 6-thioinosine 5'-monophosphate:NAD+ oxidoreductase (rxn11768), EC 1.1.1.205
   H2O + NAD + 6-Thioinosine 5'-monophosphate ⇌ NADH + H+ + 6-Thioxanthine 5'-monophosphate  (cytosol)

7. 6-methylthiopurine 5'-monophosphate ribonucleotide:diphosphate (rxn11766), EC 2.4.2.8
   PRPP + 6-Methylmercaptopurine → PPi + 6-Methylthioinosine-5'-monophosphate  (cytosol)

8. 6-thioguanosine monophosphate:diphosphate (rxn11773), EC 2.4.2.8
   PRPP + Thioguanine ⇌ PPi + 6-Thioguanosine monophosphate  (cytosol)

9. 6-thioxanthine 5'-monophosphate:L-glutamine amido-ligase (rxn11772), EC 6.3.5.2
   PPi + AMP + L-Glutamate + H+ + 6-Thioguanosine monophosphate → H2O + ATP + L-Glutamine + 6-Thioxanthine 5'-monophosphate  (cytosol)

10. rxn11777, EC 3.-.-.-, 3.5.1.-
   H2O + N-Acetylisoniazid ⇌ H+ + Isonicotinic acid + Acetylhydrazine  (cytosol)

11. rxn11779
   H2O + Isoniazid ⇌ Hydrazine + Isonicotinic acid  (cytosol)

12. SN38 glucuronide glucuronosohydrolase (rxn11788), EC 3.2.1.31
   H2O + SN-38G → Glucuronate + SN-38  (cytosol)

13. capecitabine hydrolase (rxn12023), EC 3.1.1.1
   H2O + Capecitabine → CO2 + 5'-Deoxy-5-fluorocytidine + 1-Pentanol  (cytosol)

14. rxn12028, EC 3.1.1.1
   H2O + Irinotecan → H+ + SN-38 + 1,4'-Bipiperidine-1'-carboxylic acid  (cytosol)

15. rxn12030, EC 3.1.1.1
   H2O + NPC → H+ + SN-38 + 4-Amino-1-piperidinecarboxylic acid  (cytosol)